A KEGG organism pathway
Organism: Leishmania sp. Namibia (Eukaryotes > Protists > Euglenozoa > Kinetoplasts)
Genes are placed on KEGG's reference pathway by orthology. The organism may not use every step.

## Reactions
D-Glucuronate <=> L-Gulonate. L-Gulonate + NADP+ <=> D-Glucuronate + NADPH + H+ (R01481, EC 1.1.1.2). Catalysed by alcohol dehydrogenase (NADP+): JIQ42_06189 (94189808).
D-Xylulose <=> D-Xylulose 5-phosphate. ATP + D-Xylulose <=> ADP + D-Xylulose 5-phosphate (R01639, EC 2.7.1.17). Catalysed by xylulokinase: JIQ42_00027 (94183807).
D-Glucose 1-phosphate => UDP-glucose. UTP + D-Glucose 1-phosphate <=> Diphosphate + UDP-glucose (R00289, EC 2.7.7.64, 2.7.7.9). Catalysed by UTP--glucose-1-phosphate uridylyltransferase: JIQ42_05898 (94189517); UDP-sugar pyrophosphorylase: JIQ42_07376 (94190962).
D-Glucuronate 1-phosphate <=> UDP-glucuronate. UTP + D-Glucuronate 1-phosphate <=> Diphosphate + UDP-glucuronate (R01381, EC 2.7.7.64). Catalysed by UDP-sugar pyrophosphorylase: JIQ42_07376.
D-Ribulose 5-phosphate <=> D-Xylulose 5-phosphate (R01529, EC 5.1.3.1). Catalysed by ribulose-phosphate 3-epimerase: JIQ42_01158 (94184905), JIQ42_01955 (94185685).

Name of this pathway: Pentose and glucuronate interconversions - Leishmania sp. Namibia
KEGG pathway lein00040
Class: Metabolism > Carbohydrate metabolism
